Pyridoxal 5'-phosphate salvage in Glaciimonas immobilis

Class: Cofactor metabolism. Proteins placed by automatic annotation (unreviewed entries).

Sub-pathway: pyridoxal 5'-phosphate from pyridoxine 5'-phosphate
Step 1 of 1: pyridoxal 5'-phosphate synthase (EC 1.4.3.5). Genes: pdxH (HNR39_002120, A0A840RR91)
  pyridoxine 5'-phosphate + O2 = pyridoxal 5'-phosphate + H2O2 [RHEA:15149]
  pyridoxamine 5'-phosphate + O2 + H2O = pyridoxal 5'-phosphate + H2O2 + NH4(+) [RHEA:15817]
